Pantothenate/CoA biosynthesis in Sulfuriflexus mobilis aks1

Genome GCF_003967195.1 (Gammaproteobacteria); 7 of 13 orthologous groups present.

- PanB, Ketopantoate hydroxymethyltransferase (COG0413; EC 2.1.2.11): EL386_RS05010 (WP_126454030.1, 265 aa)
  (6R)-5,10-methylene-5,6,7,8-tetrahydrofolate + 3-methyl-2-oxobutanoate + H2O = 2-dehydropantoate + (6S)-5,6,7,8-tetrahydrofolate
- PanE, Ketopantoate reductase (COG1893; EC 1.1.1.169): EL386_RS11370 (WP_126456308.1, 257 aa)
  (R)-pantoate + NADP(+) = 2-dehydropantoate + NADPH + H(+)
- PanD, Aspartate 1-decarboxylase (COG0853; EC 4.1.1.11): EL386_RS05020 (WP_126454034.1, 126 aa)
  L-aspartate + H(+) = beta-alanine + CO2
- PanC, Pantothenate synthetase (pantoate--beta-alanine ligase, AMP-forming) (COG0414; EC 6.3.2.1): EL386_RS05015 (WP_126454032.1, 283 aa)
  (R)-pantoate + beta-alanine + ATP = (R)-pantothenate + AMP + diphosphate + H(+)
- CoaBC, Phosphopantothenoylcysteine synthetase (COG0452; EC 4.1.1.36;EC 6.3.2.5): EL386_RS01360 (WP_126452539.1, 403 aa)
  N-[(R)-4-phosphopantothenoyl]-L-cysteine + H(+) = (R)-4'-phosphopantetheine + CO2; (R)-4'-phosphopantothenate + L-cysteine + CTP = N-[(R)-4-phosphopantothenoyl]-L-cysteine + CMP + diphosphate + H(+)
- CoaD, Phosphopantetheine adenylyltransferase (COG0669; EC 2.7.7.3): EL386_RS01270 (WP_126452505.1, 159 aa)
  (R)-4'-phosphopantetheine + ATP + H(+) = 3'-dephospho-CoA + diphosphate
- CoaE, Dephospho-CoA kinase (COG0237; EC 2.7.1.24): EL386_RS03670 (WP_126453542.1, 197 aa)
  3'-dephospho-CoA + ATP = ADP + CoA + H(+)
Not found in this genome: GadA (COG0076), aPPS (COG1701), CoaA (COG1072), PanK (COG5146), PoK (COG1829), CAB4 (COG1019)
